5-phospho-alpha-D-ribose 1-diphosphate biosynthesis in Trinickia terrae

Class: Metabolic intermediate biosynthesis. Proteins placed by automatic annotation (unreviewed entries).

Sub-pathway: 5-phospho-alpha-D-ribose 1-diphosphate from D-ribose 5-phosphate (route I)
Step 1 of 1: ribose-phosphate diphosphokinase (EC 2.7.6.1). Genes: prs (FAZ69_11825, A0A4U1I8N1)
  D-ribose 5-phosphate + ATP = 5-phospho-alpha-D-ribose 1-diphosphate + AMP + H(+) [RHEA:15609]

Sub-pathway: 5-phospho-alpha-D-ribose 1-diphosphate from D-ribose 5-phosphate (route II)
Step 3 of 3: ribose 1,5-bisphosphate phosphokinase (EC 2.7.4.23). Genes: phnN (FAZ69_01505, A0A4U1IF83)
  alpha-D-ribose 1,5-bisphosphate + ATP = 5-phospho-alpha-D-ribose 1-diphosphate + ADP [RHEA:20109]

Not placed at a step:
Member: phosphopentomutase (EC 5.4.2.7). Genes: deoB (FAZ69_21680, A0A4U1HZI3)
  2-deoxy-alpha-D-ribose 1-phosphate = 2-deoxy-D-ribose 5-phosphate [RHEA:27658]
  alpha-D-ribose 1-phosphate = D-ribose 5-phosphate [RHEA:18793]
